Galactose metabolism - Sphingomonas paucimobilis
KEGG pathway spau00052
Organism: Sphingomonas paucimobilis (Prokaryotes > Bacteria > Alphaproteobacteria > Sphingomonas)
Projected from a reference pathway through KEGG orthologs, so not all of it need apply to this organism.
Class: Metabolism > Carbohydrate metabolism

[Galactose degradation, Leloir pathway, galactose => alpha-D-glucose-1P (module M00632, partly present)]
Step 1: D-Galactose <=> alpha-D-Galactose (R10619, EC 5.1.3.3). Catalysed by aldose 1-epimerase: DRN02_015770.
Step 2: alpha-D-Galactose => alpha-D-Galactose 1-phosphate. Reaction R01092. No gene is listed for this step.
Step 3: alpha-D-Galactose 1-phosphate + UDP-glucose <=> UDP-alpha-D-galactose + D-Glucose 1-phosphate. Reaction R00955. No gene is listed for this step.
Step 4: UDP-alpha-D-galactose <=> UDP-glucose. UDP-glucose <=> UDP-alpha-D-galactose (R00291, EC 5.1.3.2). Catalysed by UDP-glucose 4-epimerase: galE (DRN02_011320).

[Further reactions]
  2-Dehydro-3-deoxy-D-galactonate => 2-Dehydro-3-deoxy-6-phospho-D-galactonate. ATP + 2-Dehydro-3-deoxy-D-galactonate <=> ADP + 2-Dehydro-3-deoxy-6-phospho-D-galactonate (R03387, EC 2.7.1.58). Catalysed by 2-dehydro-3-deoxygalactonokinase: DRN02_007165.
  2-Dehydro-3-deoxy-6-phospho-D-galactonate => D-Glyceraldehyde 3-phosphate. 2-Dehydro-3-deoxy-6-phospho-D-galactonate <=> Pyruvate + D-Glyceraldehyde 3-phosphate (R01064, EC 4.1.2.21). Catalysed by 2-dehydro-3-deoxyphosphogalactonate aldolase: DRN02_007170.
  D-Galactose => D-Galactono-1,4-lactone. D-Galactose + NAD+ <=> D-Galactono-1,4-lactone + NADH + H+ (R01094, EC 1.1.1.48). Catalysed by D-galactose 1-dehydrogenase: DRN02_007175.
  D-Galactose => D-Galactono-1,4-lactone. D-Galactose + NADP+ <=> D-Galactono-1,4-lactone + NADPH + H+ (R01097, EC 1.1.1.48). Catalysed by D-galactose 1-dehydrogenase: DRN02_007175.
  Lactose => alpha-D-Glucose + D-Galactose. Lactose + H2O <=> alpha-D-Glucose + D-Galactose (R01678, EC 3.2.1.23). Catalysed by beta-galactosidase: DRN02_006025, DRN02_013480, DRN02_016985.
  alpha-D-Glucose <=> alpha-D-Glucose 6-phosphate. ATP + alpha-D-Glucose <=> ADP + alpha-D-Glucose 6-phosphate (R01786, EC 2.7.1.2). Catalysed by glucokinase: glk (DRN02_001870).
  Galactan => D-Galactose. Galactan + H2O <=> D-Galactose + Galactan (R01105, EC 3.2.1.23). Catalysed by beta-galactosidase: DRN02_006025, DRN02_013480, DRN02_016985; beta-galactosidase: DRN02_007295.
  alpha-D-Galactosyl-(1->3)-1D-myo-inositol <=> D-Galactose + myo-Inositol. alpha-D-Galactosyl-(1->3)-1D-myo-inositol + H2O <=> myo-Inositol + D-Galactose (R01194, EC 3.2.1.22). Catalysed by alpha-galactosidase: DRN02_002185.
  Raffinose => Sucrose. Raffinose + H2O <=> D-Galactose + Sucrose (R01103, EC 3.2.1.22). Catalysed by alpha-galactosidase: DRN02_002185.
  Sucrose => D-Glucose + D-Fructose. Sucrose + H2O <=> D-Fructose + D-Glucose (R00801, EC 3.2.1.20). Catalysed by alpha-glucosidase: DRN02_001625, DRN02_002800, DRN02_005980, DRN02_005985.
  Melibiose => D-Galactose + D-Glucose. Melibiose + H2O <=> D-Galactose + D-Glucose (R01101, EC 3.2.1.22). Catalysed by alpha-galactosidase: DRN02_002185.
  Stachyose => D-Galactose + Raffinose. Stachyose + H2O <=> Raffinose + D-Galactose (R03634, EC 3.2.1.22). Catalysed by alpha-galactosidase: DRN02_002185.
  D-Gal alpha 1->6D-Gal alpha 1->6D-Glucose => Melibiose + D-Galactose. D-Gal alpha 1->6D-Gal alpha 1->6D-Glucose + H2O <=> D-Galactose + Melibiose (R05549, EC 3.2.1.22). Catalysed by alpha-galactosidase: DRN02_002185.
  D-Glucose 1-phosphate <=> UDP-glucose. UTP + D-Glucose 1-phosphate <=> Diphosphate + UDP-glucose (R00289, EC 2.7.7.9). Catalysed by UTP--glucose-1-phosphate uridylyltransferase: galU (DRN02_018695).
  D-Glucose 1-phosphate <=> alpha-D-Glucose 6-phosphate (R00959, EC 5.4.2.2). Catalysed by phosphoglucomutase: DRN02_009745.
  3-beta-D-Galactosyl-sn-glycerol <=> Glycerol + D-Galactose. 3-beta-D-Galactosyl-sn-glycerol + H2O <=> D-Galactose + Glycerol (R01104, EC 3.2.1.22). Catalysed by alpha-galactosidase: DRN02_002185.
  Epimelibiose <=> D-Mannose + D-Galactose. Epimelibiose + H2O <=> D-Mannose + D-Galactose (R01329, EC 3.2.1.22). Catalysed by alpha-galactosidase: DRN02_002185.
  Melibiitol <=> D-Sorbitol + D-Galactose. Melibiitol + H2O <=> D-Sorbitol + D-Galactose (R02926, EC 3.2.1.22). Catalysed by alpha-galactosidase: DRN02_002185.
